# Polyketide sugar unit biosynthesis - Enterococcus gilvus
KEGG pathway egv00523
Organism: Enterococcus gilvus (Prokaryotes > Bacteria > Bacilli > Enterococcus)
Genes are placed on KEGG's reference pathway by orthology. The organism may not use every step.
Class: Metabolism > Metabolism of terpenoids and polyketides

dTDP-L-Rha biosynthesis, Glc-1P => dTDP-L-Rha (module M00793, complete in this genome):
1) D-Glucose 1-phosphate => dTDP-glucose. dTTP + D-Glucose 1-phosphate <=> Diphosphate + dTDP-glucose (R02328, EC 2.7.7.24). Catalysed by glucose-1-phosphate thymidylyltransferase: rfbA (EGCR1_08155).
2) dTDP-glucose => dTDP-4-oxo-6-deoxy-D-glucose. dTDP-glucose <=> dTDP-4-oxo-6-deoxy-D-glucose + H2O (R06513, EC 4.2.1.46). Catalysed by dTDP-glucose 4,6-dehydratase: rfbB (EGCR1_08145).
3) dTDP-4-oxo-6-deoxy-D-glucose <=> dTDP-4-dehydro-beta-L-rhamnose (R06514, EC 5.1.3.13). Catalysed by dTDP-4-dehydrorhamnose 3,5-epimerase: rfbC (EGCR1_08150).
4) dTDP-4-dehydro-beta-L-rhamnose => dTDP-L-rhamnose. dTDP-L-rhamnose + NADP+ <=> dTDP-4-dehydro-beta-L-rhamnose + NADPH + H+ (R02777, EC 1.1.1.133). Catalysed by dTDP-4-dehydrorhamnose reductase: rfbD (EGCR1_08140).

Modules complete in this genome:
* dTDP-L-Rha biosynthesis, Glc-1P => dTDP-L-Rha (M00793)
